Organism: Brachypodium distachyon
Source: MapMan bin assignment (PLAZA 5.0)

Genes assigned to this bin (3):
- LOC100827430 (ubiquitin-like-specific protease 1D)
- LOC100833641 (ubiquitin-like-specific protease 1D)
- LOC100843454 (ubiquitin-like-specific protease 1D)

MapMan bin: Protein homeostasis > ubiquitin-proteasome system > ubiquitin-fold protein deconjugation > SUMO deconjugation > protease (OTS)
Identifier: 19.2.3.2.3
Parent bin: Protein homeostasis > ubiquitin-proteasome system > ubiquitin-fold protein deconjugation > SUMO deconjugation
